Organism: Fictibacillus solisalsi. Proteins placed by automatic annotation (unreviewed entries).

Member: pyridoxal 5'-phosphate synthase (glutamine hydrolyzing) (EC 4.3.3.6). Genes: pdxS (SAMN04488137_0138, A0A1H0D1T0)
  aldehydo-D-ribose 5-phosphate + D-glyceraldehyde 3-phosphate + L-glutamine = pyridoxal 5'-phosphate + L-glutamate + phosphate + 3 H2O + H(+) [RHEA:31507]
Member: pyridoxal 5'-phosphate synthase (glutamine hydrolyzing) (EC 4.3.3.6); glutaminase (EC 3.5.1.2). Genes: pdxT (SAMN04488137_0139, A0A1H0D1T8)
  aldehydo-D-ribose 5-phosphate + D-glyceraldehyde 3-phosphate + L-glutamine = pyridoxal 5'-phosphate + L-glutamate + phosphate + 3 H2O + H(+) [RHEA:31507]
  L-glutamine + H2O = L-glutamate + NH4(+) [RHEA:15889]

Pathway: pyridoxal 5'-phosphate biosynthesis (cofactor biosynthesis) in Fictibacillus solisalsi.
